Organism: Trifolium pratense
Source: RedcloverCyc enzyme list, placed on PMN pathways by enzyme name (computationally predicted pathway/genome database)

Reaction steps:
1. H+ + sulfate + ATP => adenosine 5'-phosphosulfate + diphosphate (EC 2.7.7.4)
   enzyme: sulfate adenylyltransferase, encoded by TP57577_TGAC_V2_GENE26095, TP57577_TGAC_V2_GENE15960, TP57577_TGAC_V2_GENE34413
2. adenosine 5'-phosphosulfate + 2 glutathione => 2 H+ + sulfite + AMP + glutathione disulfide (EC 1.8.4.9)
   enzyme: adenylyl-sulfate reductase (glutathione), encoded by TP57577_TGAC_V2_GENE37086
3. sulfite + 6 reduced ferredoxin [iron-sulfur] cluster + 8 H+ => hydrogen sulfide + 6 oxidized ferredoxin [iron-sulfur] cluster + 3 H2O (EC 1.8.7.1)
   enzyme: octaheme sulfite reductase, encoded by TP57577_TGAC_V2_GENE13256

Genes (5): TP57577_TGAC_V2_GENE26095, TP57577_TGAC_V2_GENE15960, TP57577_TGAC_V2_GENE34413, TP57577_TGAC_V2_GENE37086, TP57577_TGAC_V2_GENE13256

Pathway name: assimilatory sulfate reduction II

Identifier: SULFMETII-PWY
Synonyms: sulfur metabolism; sulfur assimilation
Pathway class: Assimilatory Sulfate Reduction
Linked pathways: adenosine 5'-phosphosulfate -> sulfate activation for sulfonation; hydrogen sulfide -> L-cysteine biosynthesis I
Evidence in the reference record: computational

Summary (from the reference record of this pathway):
Plants serve as nutritional sulfur sources for animals. In higher plants, sulfur metabolism starts with sulfate which is acquired from soil by plant roots. The uptake of sulfate into roots and subsequent transport to leaves are mediated by sulfate transporter(s). Sulfate must be reduced before it can be incorporated into organic compounds. The reduction of sulfate to sulfide involves several intermediates. First, sulfur is activated to APS (adenosine 5'-phosphosulfate). Next, the activated form, APS, enters either the reductive sulfate assimilation pathway involving APS reductase and sulfite reductase, or the sulfation pathway involving APS kinase. The sulfation pathway is a minor pathway for sulfate assimilation. Its product PAPS is used as a sulfuryl donor in sulfotransferase reactions where a sulfate group is added to an oxygen moiety to form a sulfate ester bond. One example is the biosynthesis of glucosinolates. In the reductive assimilation pathway, sulfide is incorporated into cysteine, and later into methionine (L-methionine biosynthesis II (plants)), which are the two major sulfur-containing organic compounds in plants. Interesting points of the pathway enzymes: OAS thiol-lyase (OAS-TL) and serine acetyltransferase (SAT) can form an enzyme complex and the formation of the complex is thought to play an important role in enzyme regulation. In the complex form, SAT activity is high, whereas OAS-TL activity is low. When the complex dissociates, SAT becomes inactive and OAS-TL is more active. The formation of the complex is regulated by the concentration of OAS (O-acetylserine) and sulfide, where OAS triggers the dissociation of the complex and sulfide counteracts the effect of OAS. When sulfur supply is available, the enzyme complex forms and more OAS accumulate by active SAT. OAS is subsequently converted to cysteine by free, unbound OAS-TL which is in excess supply in the cell. When the plant is under deficient sulfur supply, OAS accumulates as a result. OAS triggers the dissociation of the complex and SAT becomes inactive to ensure no additional OAS is generated. Regulation of the pathway: In addition to the above mentioned enzyme regulation mechanism, sulfate assimilation is developmentally regulated. The highest activities of sulfate assimilation enzymes are found in growing tissues including young leaves and root tips where there is a high demand for cysteine and metionine for protein biosynthesis. The pathway is also regulated by supply of the reductants, glutathione for APS reductase and ferredoxin for sulfite reductase. In photosynthetic leaves, photosynthesis is the ultimate source of electrons. In leaves, the activity of sulfite reductase was shown directly linked to circadian phasing. Gene expression of sulfate assimilation enzymes is also found induced by sulfur deficiency conditions, exposure of plants to heavy metals, and oxidative stress. See more in reviews[PMID 16307301].
